Menaquinone biosynthesis in Methylophilus rhizosphaerae

Class: Quinol/quinone metabolism. Proteins placed by automatic annotation (unreviewed entries).

Sub-pathway: menaquinol from 1,4-dihydroxy-2-naphthoate
Step 2 of 2: demethylmenaquinone methyltransferase (EC 2.1.1.163); 2-methoxy-6-polyprenyl-1,4-benzoquinol methylase (EC 2.1.1.201). Genes: ubiE (SAMN05192566_0675, A0A1G9A3Z5)
  a 2-demethylmenaquinol + S-adenosyl-L-methionine = a menaquinol + S-adenosyl-L-homocysteine + H(+) [RHEA:42640]
  a 2-methoxy-6-(all-trans-polyprenyl)benzene-1,4-diol + S-adenosyl-L-methionine = a 5-methoxy-2-methyl-3-(all-trans-polyprenyl)benzene-1,4-diol + S-adenosyl-L-homocysteine + H(+) [RHEA:28286]
